# Carbohydrate metabolism > starch metabolism > degradation > dephosphorylation > alpha-amylase-binding scaffold protein (LSF1)

Organism: Coffea canephora
Source: MapMan bin assignment (PLAZA 5.0)

Genes assigned to this bin (1):
- Cc07_g02150

Identifier: 3.2.3.2.3
Parent bin: Carbohydrate metabolism > starch metabolism > degradation > dephosphorylation
